UDP-alpha-D-xylose biosynthesis in Bradyrhizobium shewense

Class: Nucleotide-sugar biosynthesis. Proteins placed by automatic annotation (unreviewed entries).

Other members. Genes: GA0061098_1014171 (A0A1C3XE09)
